Protein homeostasis > ubiquitin-proteasome system > ubiquitin-fold protein conjugation > ubiquitin conjugation (ubiquitylation) > ubiquitin-ligase E3 activities > RING-domain E3 ligase activities > RING-H2-class ligase activities > BTL-subclass ligase
Triticum aestivum, MapMan bin assignment (PLAZA 5.0)

Identifier: 19.2.2.1.4.3.3.2
Parent bin: Protein homeostasis > ubiquitin-proteasome system > ubiquitin-fold protein conjugation > ubiquitin conjugation (ubiquitylation) > ubiquitin-ligase E3 activities > RING-domain E3 ligase activities > RING-H2-class ligase activities

Genes assigned to this bin (28):
LOC123179939 LOC123046568 LOC123122080 LOC123085431 LOC123063184 LOC123120381 LOC123137404 LOC123062326 LOC123123426 LOC123181135 LOC123111345 LOC123092613 LOC123166622 LOC123080373 LOC123186642 LOC123104185 LOC123072826 LOC123105603 LOC123182406 LOC123113919 LOC123072085 TraesCS3D03G0732400 LOC123097918 TraesCS3B03G0914300 LOC123088667
LOC123103152 LOC123080990 LOC123069695
